Complex: Predicted complex ICAM3-TMEM256-ZNF431
Organism: Homo sapiens
Complex Portal accession: CPX-19206

Components:
- ICAM3 (Intercellular adhesion molecule 3, UniProt P32942)
- TMEM256 (Transmembrane protein 256, UniProt Q8N2U0)
- ZNF431 (Zinc finger protein 431, UniProt Q8TF32)

hu.MAP: huMAP3_08249.1
Evidence: machine learning method evidence used in automatic assertion (ECO:0008004)